Cell Envelope Biosynthesis in Nioella nitratireducens SSW136
Subsystem of EMBL GEMs Nioella nitratireducens SSW136, a genome-scale metabolic model of Nioella nitratireducens SSW136. It holds 117 reactions and 52 genes.
The model file names no subsystems; reactions are grouped by the subsystem or pathway that their identifiers have in BiGG, VMH, KEGG or MetaCyc, so a group may be only a fragment of its pathway.

reaction | equation | compartment | EC | gene rule | PMID
3OAR40: 3-oxoacyl-[acyl-carrier-protein] reductase (n-C4:0) | Acetoacetyl-ACP + H+ + NADPH ⇌ (3R)-3-Hydroxyacyl-[acyl-carrier protein] + NADP+ | cytosol | 1.1.1.100 | WP_071672991.1 or WP_071673349.1 or WP_071674608.1 or WP_071674855.1 or WP_071675274.1 or WP_071675289.1 | -
3HAD40: 3-hydroxyacyl-[acyl-carrier-protein] dehydratase (n-C4:0) | (3R)-3-Hydroxyacyl-[acyl-carrier protein] → But-2-enoyl-[acyl-carrier protein] + H2O | cytosol | 4.2.1.58 | WP_071672528.1 or WP_071675420.1 | -
EAR40x: Enoyl-[acyl-carrier-protein] reductase (NADH) (n-C4:0) | But-2-enoyl-[acyl-carrier protein] + H+ + NADH → Butyryl-ACP (n-C4:0ACP) + NAD+ | cytosol | 2.3.1.- | WP_071672525.1 or WP_071675440.1 | -
3OAS60: 3-oxoacyl-[acyl-carrier-protein] synthase (n-C6:0) | Butyryl-ACP (n-C4:0ACP) + H+ + Malonyl-[acyl-carrier protein] → 3-Oxohexanoyl-[acyl-carrier protein] + Acyl carrier protein + CO2 | cytosol | 2.3.1.86 | WP_071672526.1 or WP_071673268.1 or WP_071674828.1 or WP_071674858.1 | -
3OAR60: 3-oxoacyl-[acyl-carrier-protein] reductase (n-C6:0) | 3-Oxohexanoyl-[acyl-carrier protein] + H+ + NADPH ⇌ (R)-3-Hydroxyhexanoyl-[acyl-carrier protein] + NADP+ | cytosol | 2.3.1.86 | WP_071672991.1 or WP_071673349.1 or WP_071674608.1 or WP_071674855.1 or WP_071675274.1 or WP_071675289.1 | -
3HAD60: 3-hydroxyacyl-[acyl-carrier-protein] dehydratase (n-C6:0) | (R)-3-Hydroxyhexanoyl-[acyl-carrier protein] → H2O + Trans-Hex-2-enoyl-[acyl-carrier protein] | cytosol | 4.2.1.59 | WP_071672528.1 or WP_071675420.1 | -
EAR60x: Enoyl-[acyl-carrier-protein] reductase (NADH) (n-C6:0) | H+ + NADH + Trans-Hex-2-enoyl-[acyl-carrier protein] → Hexanoyl-ACP (n-C6:0ACP) + NAD+ | cytosol | 2.3.1.- | WP_071672525.1 or WP_071675440.1 | -
3OAS80: 3-oxoacyl-[acyl-carrier-protein] synthase (n-C8:0) | H+ + Hexanoyl-ACP (n-C6:0ACP) + Malonyl-[acyl-carrier protein] → 3-Oxooctanoyl-[acyl-carrier protein] + Acyl carrier protein + CO2 | cytosol | 2.3.1.86 | WP_071672526.1 or WP_071673268.1 or WP_071674828.1 or WP_071674858.1 | -
3OAR80: 3-oxoacyl-[acyl-carrier-protein] reductase (n-C8:0) | 3-Oxooctanoyl-[acyl-carrier protein] + H+ + NADPH ⇌ (R)-3-Hydroxyoctanoyl-[acyl-carrier protein] + NADP+ | cytosol | 2.3.1.86 | WP_071672991.1 or WP_071673349.1 or WP_071674608.1 or WP_071674855.1 or WP_071675274.1 or WP_071675289.1 | -
3HAD80: 3-hydroxyacyl-[acyl-carrier-protein] dehydratase (n-C8:0) | (R)-3-Hydroxyoctanoyl-[acyl-carrier protein] → H2O + Trans-Oct-2-enoyl-[acyl-carrier protein] | cytosol | 4.2.1.59 | WP_071672528.1 or WP_071675420.1 | -
EAR80x: Enoyl-[acyl-carrier-protein] reductase (NADH) (n-C8:0) | H+ + NADH + Trans-Oct-2-enoyl-[acyl-carrier protein] → NAD+ + Octanoyl-ACP (n-C8:0ACP) | cytosol | 2.3.1.- | WP_071672525.1 or WP_071675440.1 | -
3OAS100: 3-oxoacyl-[acyl-carrier-protein] synthase (n-C10:0) | H+ + Malonyl-[acyl-carrier protein] + Octanoyl-ACP (n-C8:0ACP) → 3-Oxodecanoyl-[acyl-carrier protein] + Acyl carrier protein + CO2 | cytosol | 2.3.1.86 | WP_071672526.1 or WP_071673268.1 or WP_071674828.1 or WP_071674858.1 | -
3OAR100: 3-oxoacyl-[acyl-carrier-protein] reductase (n-C10:0) | 3-Oxodecanoyl-[acyl-carrier protein] + H+ + NADPH ⇌ (R)-3-Hydroxydecanoyl-[acyl-carrier protein] + NADP+ | cytosol | 2.3.1.86 | WP_071672991.1 or WP_071673349.1 or WP_071674608.1 or WP_071674855.1 or WP_071675274.1 or WP_071675289.1 | -
3HAD100: 3-hydroxyacyl-[acyl-carrier-protein] dehydratase (n-C10:0) | (R)-3-Hydroxydecanoyl-[acyl-carrier protein] → H2O + Trans-Dec-2-enoyl-[acyl-carrier protein] | cytosol | 4.2.1.59 | WP_071672528.1 or WP_071675420.1 | -
EAR100x: Enoyl-[acyl-carrier-protein] reductase (NADH) (n-C10:0) | H+ + NADH + Trans-Dec-2-enoyl-[acyl-carrier protein] → Decanoyl-ACP (n-C10:0ACP) + NAD+ | cytosol | 2.3.1.- | WP_071672525.1 or WP_071675440.1 | -
3OAS120: 3-oxoacyl-[acyl-carrier-protein] synthase (n-C12:0) | Decanoyl-ACP (n-C10:0ACP) + H+ + Malonyl-[acyl-carrier protein] → 3-Oxododecanoyl-[acyl-carrier protein] + Acyl carrier protein + CO2 | cytosol | 2.3.1.86 | WP_071672526.1 or WP_071673268.1 or WP_071674828.1 or WP_071674858.1 | -
3OAR120: 3-oxoacyl-[acyl-carrier-protein] reductase (n-C12:0) | 3-Oxododecanoyl-[acyl-carrier protein] + H+ + NADPH ⇌ (R)-3-Hydroxydodecanoyl-[acyl-carrier protein] + NADP+ | cytosol | 2.3.1.86 | WP_071672991.1 or WP_071673349.1 or WP_071674608.1 or WP_071674855.1 or WP_071675274.1 or WP_071675289.1 | -
3HAD120: 3-hydroxyacyl-[acyl-carrier-protein] dehydratase (n-C12:0) | (R)-3-Hydroxydodecanoyl-[acyl-carrier protein] → H2O + Trans-Dodec-2-enoyl-[acyl-carrier protein] | cytosol | 4.2.1.59 | WP_071672528.1 or WP_071675420.1 | -
EAR120x: Enoyl-[acyl-carrier-protein] reductase (NADH) (n-C12:0) | H+ + NADH + Trans-Dodec-2-enoyl-[acyl-carrier protein] → Dodecanoyl-ACP (n-C12:0ACP) + NAD+ | cytosol | 2.3.1.- | WP_071672525.1 or WP_071675440.1 | -
3OAS140: 3-oxoacyl-[acyl-carrier-protein] synthase (n-C14:0) | Dodecanoyl-ACP (n-C12:0ACP) + H+ + Malonyl-[acyl-carrier protein] → 3-Oxotetradecanoyl-[acyl-carrier protein] + Acyl carrier protein + CO2 | cytosol | 2.3.1.86 | WP_071672526.1 or WP_071673268.1 or WP_071674828.1 or WP_071674858.1 | -
3OAR140: 3-oxoacyl-[acyl-carrier-protein] reductase (n-C14:0) | 3-Oxotetradecanoyl-[acyl-carrier protein] + H+ + NADPH ⇌ (R)-3-Hydroxytetradecanoyl-[acyl-carrier protein] + NADP+ | cytosol | 2.3.1.86 | WP_071672991.1 or WP_071673349.1 or WP_071674608.1 or WP_071674855.1 or WP_071675274.1 or WP_071675289.1 | -
3HAD140: 3-hydroxyacyl-[acyl-carrier-protein] dehydratase (n-C14:0) | (R)-3-Hydroxytetradecanoyl-[acyl-carrier protein] → H2O + Trans-Tetradec-2-enoyl-[acyl-carrier protein] | cytosol | 4.2.1.59 | WP_071672528.1 or WP_071675420.1 | -
EAR140x: Enoyl-[acyl-carrier-protein] reductase (NADH) (n-C14:0) | H+ + NADH + Trans-Tetradec-2-enoyl-[acyl-carrier protein] → Myristoyl-ACP (n-C14:0ACP) + NAD+ | cytosol | 2.3.1.- | WP_071672525.1 or WP_071675440.1 | -
3OAS160: 3-oxoacyl-[acyl-carrier-protein] synthase (n-C16:0) | H+ + Malonyl-[acyl-carrier protein] + Myristoyl-ACP (n-C14:0ACP) → 3-Oxohexadecanoyl-[acyl-carrier protein] + Acyl carrier protein + CO2 | cytosol | 2.3.1.86 | WP_071672526.1 or WP_071673268.1 or WP_071674828.1 or WP_071674858.1 | -
3OAR160: 3-oxoacyl-[acyl-carrier-protein] reductase (n-C16:0) | 3-Oxohexadecanoyl-[acyl-carrier protein] + H+ + NADPH ⇌ R-3-hydroxypalmitoyl-[acyl-carrier protein] + NADP+ | cytosol | 2.3.1.86 | WP_071672991.1 or WP_071673349.1 or WP_071674608.1 or WP_071674855.1 or WP_071675274.1 or WP_071675289.1 | -
3HAD160: 3-hydroxyacyl-[acyl-carrier-protein] dehydratase (n-C16:0) | R-3-hydroxypalmitoyl-[acyl-carrier protein] → H2O + Trans-Hexadec-2-enoyl-[acyl-carrier protein] | cytosol | 4.2.1.59 | WP_071672528.1 or WP_071675420.1 | -
EAR160x: Enoyl-[acyl-carrier-protein] reductase (NADH) (n-C16:0) | H+ + NADH + Trans-Hexadec-2-enoyl-[acyl-carrier protein] → NAD+ + Palmitoyl-ACP (n-C16:0ACP) | cytosol | 1.3.1.9 | WP_071672525.1 or WP_071675440.1 | -
3OAS180: 3-oxoacyl-[acyl-carrier-protein] synthase (n-C18:0) | H+ + Malonyl-[acyl-carrier protein] + Palmitoyl-ACP (n-C16:0ACP) → 3-Oxooctadecanoyl-[acyl-carrier protein] + Acyl carrier protein + CO2 | cytosol | 2.3.1.41 | WP_071672526.1 or WP_071673268.1 or WP_071674828.1 or WP_071674858.1 | -
3OAR180: 3-oxoacyl-[acyl-carrier-protein] reductase (n-C18:0) | 3-Oxooctadecanoyl-[acyl-carrier protein] + H+ + NADPH ⇌ (R)-3-Hydroxyoctadecanoyl-[acyl-carrier protein] + NADP+ | cytosol | 1.1.1.100 | WP_071672991.1 or WP_071673349.1 or WP_071674608.1 or WP_071674855.1 or WP_071675274.1 or WP_071675289.1 | -
3HAD180: 3-hydroxyacyl-[acyl-carrier-protein] dehydratase (n-C18:0) | (R)-3-Hydroxyoctadecanoyl-[acyl-carrier protein] → H2O + Trans-octadec-2-enoyl-[acyl-carrier protein] | cytosol | 4.2.1.61 | WP_071672528.1 or WP_071675420.1 | -
EAR180x: Enoyl-[acyl-carrier-protein] reductase (NADH) (n-C18:0) | H+ + NADH + Trans-octadec-2-enoyl-[acyl-carrier protein] → NAD+ + Octadecanoyl-ACP (n-C18:0ACP) | cytosol | 1.3.1.9 | WP_071672525.1 or WP_071675440.1 | -
EAR180y: Enoyl-[acyl-carrier-protein] reductase (NADPH) (n-C18:0) | H+ + NADPH + Trans-octadec-2-enoyl-[acyl-carrier protein] → NADP+ + Octadecanoyl-ACP (n-C18:0ACP) | cytosol | 1.3.1.10 | WP_071672525.1 or WP_071675440.1 | -
AACPS1: Acyl-[acyl-carrier-protein] synthetase (n-C14:0) | Acyl carrier protein + ATP + Tetradecanoate (n-C14:0) → AMP + Myristoyl-ACP (n-C14:0ACP) + Diphosphate | cytosol | 6.2.1.20 | WP_071673774.1 | -
AACPS2: Acyl-[acyl-carrier-protein] synthetase  (n-C14:1) | Acyl carrier protein + ATP + Tetradecenoate (n-C14:1) → AMP + Diphosphate + Cis-tetradec-7-enoyl-[acyl-carrier protein] (n-C14:1) | cytosol | 6.2.1.20 | WP_071673774.1 | -
3OAS161: 3-oxoacyl-[acyl-carrier-protein] synthase (n-C16:1) | H+ + Malonyl-[acyl-carrier protein] + Cis-tetradec-7-enoyl-[acyl-carrier protein] (n-C14:1) → 3-oxo-cis-palm-9-eoyl-[acyl-carrier protein] + Acyl carrier protein + CO2 | cytosol | 2.3.1.41 | WP_071672526.1 or WP_071673268.1 or WP_071674828.1 or WP_071674858.1 | -
3OAR161: 3-oxoacyl-[acyl-carrier-protein] reductase (n-C16:1) | 3-oxo-cis-palm-9-eoyl-[acyl-carrier protein] + H+ + NADPH → (R)-3-hydroxy-cis-palm-9-eoyl-[acyl-carrier protein] + NADP+ | cytosol | 1.1.1.100 | WP_071672991.1 or WP_071673349.1 or WP_071674608.1 or WP_071674855.1 or WP_071675274.1 or WP_071675289.1 | -
3HAD161: 3-hydroxyacyl-[acyl-carrier-protein] dehydratase (n-C16:1) | (R)-3-hydroxy-cis-palm-9-eoyl-[acyl-carrier protein] → H2O + Trans-3-cis-9-palmitoleoyl-[acyl-carrier protein] | cytosol | 4.2.1.61 | WP_071672528.1 or WP_071675420.1 | -
EAR161x: Enoyl-[acyl-carrier-protein] reductase (NADH) (n-C16:1) | H+ + NADH + Trans-3-cis-9-palmitoleoyl-[acyl-carrier protein] → Cis-hexadec-9-enoyl-[acyl-carrier protein] (n-C16:1) + NAD+ | cytosol | 1.3.1.9 | WP_071672525.1 or WP_071675440.1 | -
3OAS181: 3-oxoacyl-[acyl-carrier-protein] synthase (n-C18:1) | H+ + Cis-hexadec-9-enoyl-[acyl-carrier protein] (n-C16:1) + Malonyl-[acyl-carrier protein] → 3-oxo-cis-vacc-11-enoyl-[acyl-carrier protein] + Acyl carrier protein + CO2 | cytosol | 2.3.1.179 | WP_071672526.1 or WP_071673268.1 or WP_071674828.1 or WP_071674858.1 | -
3OAR181: 3-oxoacyl-[acyl-carrier-protein] reductase (n-C18:1) | 3-oxo-cis-vacc-11-enoyl-[acyl-carrier protein] + H+ + NADPH → (R)-3-hydroxy-cis-vacc-11-enoyl-[acyl-carrier protein] + NADP+ | cytosol | 1.1.1.100 | WP_071672991.1 or WP_071673349.1 or WP_071674608.1 or WP_071674855.1 or WP_071675274.1 or WP_071675289.1 | -
3HAD181: 3-hydroxyacyl-[acyl-carrier-protein] dehydratase (n-C18:1) | (R)-3-hydroxy-cis-vacc-11-enoyl-[acyl-carrier protein] → H2O + Trans-3-cis-11-vacceoyl-[acyl-carrier protein] | cytosol | 4.2.1.61 | WP_071672528.1 or WP_071675420.1 | -
EAR181x: Enoyl-[acyl-carrier-protein] reductase (NADH) (n-C18:1) | H+ + NADH + Trans-3-cis-11-vacceoyl-[acyl-carrier protein] → NAD+ + Cis-octadec-11-enoyl-[acyl-carrier protein] (n-C18:1) | cytosol | 1.3.1.9 | WP_071672525.1 or WP_071675440.1 | -
EAR181y: Enoyl-[acyl-carrier-protein] reductase (NADPH) (n-C18:1) | H+ + NADPH + Trans-3-cis-11-vacceoyl-[acyl-carrier protein] → NADP+ + Cis-octadec-11-enoyl-[acyl-carrier protein] (n-C18:1) | cytosol | 1.3.1.10 | WP_071672525.1 or WP_071675440.1 | -
AACPS3: Acyl-[acyl-carrier-protein] synthetase  (n-C16:0) | Acyl carrier protein + ATP + Hexadecanoate (n-C16:0) → AMP + Palmitoyl-ACP (n-C16:0ACP) + Diphosphate | cytosol | 6.2.1.20 | WP_071673774.1 | -
AACPS4: Acyl-[acyl-carrier-protein] synthetase  (n-C16:1) | Acyl carrier protein + ATP + Hexadecenoate (n-C16:1) → AMP + Cis-hexadec-9-enoyl-[acyl-carrier protein] (n-C16:1) + Diphosphate | cytosol | - | WP_071673774.1 | -
AACPS5: Acyl-[acyl-carrier-protein] synthetase  (n-C18:1) | Acyl carrier protein + ATP + Octadecenoate (n-C18:1) → AMP + Cis-octadec-11-enoyl-[acyl-carrier protein] (n-C18:1) + Diphosphate | cytosol | - | WP_071673774.1 | -
AACPS6: Acyl-[acyl-carrier-protein] synthetase  (n-C18:0) | Acyl carrier protein + ATP + Octadecanoate (n-C18:0) → AMP + Octadecanoyl-ACP (n-C18:0ACP) + Diphosphate | cytosol | 6.2.1.20 | WP_071673774.1 | -
AACPS7: Acyl-[acyl-carrier-protein] synthetase  (n-C12:0) | Acyl carrier protein + ATP + Dodecanoate (n-C12:0) → AMP + Dodecanoyl-ACP (n-C12:0ACP) + Diphosphate | cytosol | 6.2.1. | WP_071673774.1 | -
AACPS9: Acyl-[acyl-carrier-protein] synthetase  (n-C8:0) | Acyl carrier protein + ATP + Octanoate (n-C8:0) → AMP + Octanoyl-ACP (n-C8:0ACP) + Diphosphate | cytosol | 6.2.1. | WP_071673774.1 | -
EAR161y: Enoyl-[acyl-carrier-protein] reductase (NADPH) (n-C16:1) | H+ + NADPH + Trans-3-cis-9-palmitoleoyl-[acyl-carrier protein] → Cis-hexadec-9-enoyl-[acyl-carrier protein] (n-C16:1) + NADP+ | cytosol | 1.3.1.10 | WP_071672525.1 or WP_071675440.1 | -
EAR160y: Enoyl-[acyl-carrier-protein] reductase (NADPH) (n-C16:0) | H+ + NADPH + Trans-Hexadec-2-enoyl-[acyl-carrier protein] → NADP+ + Palmitoyl-ACP (n-C16:0ACP) | cytosol | 1.3.1.10 | WP_071672525.1 or WP_071675440.1 | -
EAR140y: Enoyl-[acyl-carrier-protein] reductase (NADPH) (n-C14:0) | H+ + NADPH + Trans-Tetradec-2-enoyl-[acyl-carrier protein] → Myristoyl-ACP (n-C14:0ACP) + NADP+ | cytosol | 2.3.1.86 | WP_071672525.1 or WP_071675440.1 | -
EAR120y: Enoyl-[acyl-carrier-protein] reductase (NADPH) (n-C12:0) | H+ + NADPH + Trans-Dodec-2-enoyl-[acyl-carrier protein] → Dodecanoyl-ACP (n-C12:0ACP) + NADP+ | cytosol | 2.3.1.86 | WP_071672525.1 or WP_071675440.1 | -
EAR100y: Enoyl-[acyl-carrier-protein] reductase (NADPH) (n-C10:0) | H+ + NADPH + Trans-Dec-2-enoyl-[acyl-carrier protein] → Decanoyl-ACP (n-C10:0ACP) + NADP+ | cytosol | 2.3.1.86 | WP_071672525.1 or WP_071675440.1 | -
T2DECAI: Trans-2-decenoyl-ACP isomerase | Trans-Dec-2-enoyl-[acyl-carrier protein] ⇌ Cis-dec-3-enoyl-[acyl-carrier protein] (n-C10:1) | cytosol | - | WP_071672528.1 or WP_071675420.1 | -
3OAS121: 3-oxoacyl-[acyl-carrier-protein] synthase (n-C12:1) | Cis-dec-3-enoyl-[acyl-carrier protein] (n-C10:1) + H+ + Malonyl-[acyl-carrier protein] → 3-oxo-cis-dodec-5-enoyl-[acyl-carrier protein] + Acyl carrier protein + CO2 | cytosol | 2.3.1.41 | WP_071672526.1 or WP_071673268.1 or WP_071674828.1 or WP_071674858.1 | -
3OAR121: 3-oxoacyl-[acyl-carrier-protein] reductase (n-C12:1) | 3-oxo-cis-dodec-5-enoyl-[acyl-carrier protein] + H+ + NADPH → (R)-3-hydroxy-cis-dodec-5-enoyl-[acyl-carrier protein] + NADP+ | cytosol | 1.1.1.100 | WP_071672991.1 or WP_071673349.1 or WP_071674608.1 or WP_071674855.1 or WP_071675274.1 or WP_071675289.1 | -
3HAD121: 3-hydroxyacyl-[acyl-carrier-protein] dehydratase (n-C12:1) | (R)-3-hydroxy-cis-dodec-5-enoyl-[acyl-carrier protein] → H2O + Trans-3-cis-5-dodecenoyl-[acyl-carrier protein] | cytosol | 4.2.1.61 | WP_071672528.1 or WP_071675420.1 | -
EAR121x: Enoyl-[acyl-carrier-protein] reductase (NADH) (n-C12:1) | H+ + NADH + Trans-3-cis-5-dodecenoyl-[acyl-carrier protein] → Cis-dodec-5-enoyl-[acyl-carrier protein] (n-C12:1) + NAD+ | cytosol | 1.3.1.9 | WP_071672525.1 or WP_071675440.1 | -
3OAS141: 3-oxoacyl-[acyl-carrier-protein] synthase (n-C14:1) | Cis-dodec-5-enoyl-[acyl-carrier protein] (n-C12:1) + H+ + Malonyl-[acyl-carrier protein] → 3-oxo-cis-myristol-7-eoyl-[acyl-carrier protein] + Acyl carrier protein + CO2 | cytosol | 2.3.1.41 | WP_071672526.1 or WP_071673268.1 or WP_071674828.1 or WP_071674858.1 | -
3OAR141: 3-oxoacyl-[acyl-carrier-protein] reductase (n-C14:1) | 3-oxo-cis-myristol-7-eoyl-[acyl-carrier protein] + H+ + NADPH → (R)-3-hydroxy-cis-myristol-7-eoyl-[acyl-carrier protein] + NADP+ | cytosol | 1.1.1.100 | WP_071672991.1 or WP_071673349.1 or WP_071674608.1 or WP_071674855.1 or WP_071675274.1 or WP_071675289.1 | -
3HAD141: 3-hydroxyacyl-[acyl-carrier-protein] dehydratase (n-C14:1) | (R)-3-hydroxy-cis-myristol-7-eoyl-[acyl-carrier protein] → H2O + Trans-3-cis-7-myristoleoyl-[acyl-carrier protein] | cytosol | 4.2.1.61 | WP_071672528.1 or WP_071675420.1 | -
EAR141x: Enoyl-[acyl-carrier-protein] reductase (NADH) (n-C14:1) | H+ + NADH + Trans-3-cis-7-myristoleoyl-[acyl-carrier protein] → NAD+ + Cis-tetradec-7-enoyl-[acyl-carrier protein] (n-C14:1) | cytosol | 1.3.1.9 | WP_071672525.1 or WP_071675440.1 | -
EAR141y: Enoyl-[acyl-carrier-protein] reductase (NADPH) (n-C14:1) | H+ + NADPH + Trans-3-cis-7-myristoleoyl-[acyl-carrier protein] → NADP+ + Cis-tetradec-7-enoyl-[acyl-carrier protein] (n-C14:1) | cytosol | 1.3.1.10 | WP_071672525.1 or WP_071675440.1 | -
EAR121y: Enoyl-[acyl-carrier-protein] reductase (NADPH) (n-C12:1) | H+ + NADPH + Trans-3-cis-5-dodecenoyl-[acyl-carrier protein] → Cis-dodec-5-enoyl-[acyl-carrier protein] (n-C12:1) + NADP+ | cytosol | 1.3.1.10 | WP_071672525.1 or WP_071675440.1 | -
EAR80y: Enoyl-[acyl-carrier-protein] reductase (NADPH) (n-C8:0) | H+ + NADPH + Trans-Oct-2-enoyl-[acyl-carrier protein] → NADP+ + Octanoyl-ACP (n-C8:0ACP) | cytosol | 2.3.1.86 | WP_071672525.1 or WP_071675440.1 | -
EAR60y: Enoyl-[acyl-carrier-protein] reductase (NADPH) (n-C6:0) | H+ + NADPH + Trans-Hex-2-enoyl-[acyl-carrier protein] → Hexanoyl-ACP (n-C6:0ACP) + NADP+ | cytosol | 2.3.1.86 | WP_071672525.1 or WP_071675440.1 | -
EAR40y: Enoyl-[acyl-carrier-protein] reductase (NADPH) (n-C4:0) | But-2-enoyl-[acyl-carrier protein] + H+ + NADPH → Butyryl-ACP (n-C4:0ACP) + NADP+ | cytosol | 2.3.1.86 | WP_071672525.1 or WP_071675440.1 | -
ALAALAr: D-alanine-D-alanine ligase (reversible) | 2 D-Alanine + ATP ⇌ ADP + D-Alanyl-D-alanine + H+ + Phosphate | cytosol | 6.3.2.4 | WP_071675084.1 | -
UGMDDS: UDP-N-acetylmuramoyl-L-alanyl-D-glutamyl-meso-2,6-diaminopimeloyl-D-alanyl-D-alanine synthetase | D-Alanyl-D-alanine + ATP + UDP-N-acetylmuramoyl-L-alanyl-D-gamma-glutamyl-meso-2,6-diaminopimelate → ADP + H+ + Phosphate + UDP-N-acetylmuramoyl-L-alanyl-D-glutamyl-meso-2,6-diaminopimeloyl-D-alanyl-D-alanine | cytosol | 6.3.2.10 | WP_071675071.1 | -
PAPPT3: Phospho-N-acetylmuramoyl-pentapeptide-transferase (meso-2,6-diaminopimelate) | Undecaprenyl phosphate + UDP-N-acetylmuramoyl-L-alanyl-D-glutamyl-meso-2,6-diaminopimeloyl-D-alanyl-D-alanine → Undecaprenyl-diphospho-N-acetylmuramoyl-L-alanyl-D-glutamyl-meso-2,6-diaminopimeloyl-D-alanyl-D-alanine + UMP | cytosol | 2.7.8.13 | WP_071675072.1 | -
UAGPT3: UDP-N-acetylglucosamine-N-acetylmuramyl-(pentapeptide)pyrophosphoryl-undecaprenol N-acetylglucosamine transferase | UDP-N-acetyl-D-glucosamine + Undecaprenyl-diphospho-N-acetylmuramoyl-L-alanyl-D-glutamyl-meso-2,6-diaminopimeloyl-D-alanyl-D-alanine → H+ + Undecaprenyl-diphospho-N-acetylmuramoyl-(N-acetylglucosamine)-L-ala-D-glu-meso-2,6-diaminopimeloyl-D-ala-D-ala + UDP | cytosol | 2.4.1.227 | WP_071675077.1 | -
ETHAAL: Ethanolamine ammonia-lyase | Ethanolamine → Acetaldehyde + Ammonium | cytosol | 4.3.1.7 | - | -
FACOAL100t2pp: Fatty-acid-CoA ligase (decanoate transport via vectoral Co-A coupling) | ATP [cytosol] + CoA [cytosol] + Decanoate (n-C10:0) [periplasm] + H+ [periplasm] → AMP [cytosol] + Decanoyl-CoA (n-C10:0CoA) [cytosol] + H+ [cytosol] + Diphosphate [cytosol] | several | - | WP_071672932.1 or WP_071674032.1 or WP_071674093.1 or WP_071675294.1 or WP_071675894.1 | -
FACOAL120t2pp: Fatty-acid-CoA ligase (dodecanoate transport via vectoral Co-A coupling) | ATP [cytosol] + CoA [cytosol] + Dodecanoate (n-C12:0) [periplasm] + H+ [periplasm] → AMP [cytosol] + Dodecanoyl-CoA (n-C12:0CoA) [cytosol] + H+ [cytosol] + Diphosphate [cytosol] | several | - | WP_071672932.1 or WP_071674032.1 or WP_071674093.1 or WP_071675294.1 or WP_071675894.1 | -
FACOAL140t2pp: Fatty-acid-CoA ligase (tetradecanoate transport via vectoral Co-A coupling) | ATP [cytosol] + CoA [cytosol] + H+ [periplasm] + Tetradecanoate (n-C14:0) [periplasm] → AMP [cytosol] + H+ [cytosol] + Diphosphate [cytosol] + Tetradecanoyl-CoA (n-C14:0CoA) [cytosol] | several | - | WP_071672932.1 or WP_071674032.1 or WP_071674093.1 or WP_071675294.1 or WP_071675894.1 | -
FACOAE140: Fatty-acid-CoA thioesterase (tetradecanoate) | H2O + Tetradecanoyl-CoA (n-C14:0CoA) → CoA + H+ + Tetradecanoate (n-C14:0) | cytosol | 3.1.2.2 | WP_071675955.1 | -
FACOAL141t2pp: Fatty-acid-CoA ligase (tetradecenoate transport via vectoral Co-A coupling) | ATP [cytosol] + CoA [cytosol] + H+ [periplasm] + Tetradecenoate (n-C14:1) [periplasm] → AMP [cytosol] + H+ [cytosol] + Diphosphate [cytosol] + Tetradecenoyl-CoA (n-C14:1CoA) [cytosol] | several | - | WP_071674093.1 or WP_071675294.1 or WP_071675894.1 | -
FACOAL160t2pp: Fatty-acid-CoA ligase (hexadecanoate transport via vectoral Co-A coupling) | ATP [cytosol] + CoA [cytosol] + H+ [periplasm] + Hexadecanoate (n-C16:0) [periplasm] → AMP [cytosol] + H+ [cytosol] + Palmitoyl-CoA (n-C16:0CoA) [cytosol] + Diphosphate [cytosol] | several | - | WP_071672932.1 or WP_071674032.1 or WP_071674093.1 or WP_071675294.1 or WP_071675894.1 | -
FACOAE160: Fatty-acid-CoA thioesterase (hexadecanoate) | H2O + Palmitoyl-CoA (n-C16:0CoA) → CoA + H+ + Hexadecanoate (n-C16:0) | cytosol | 3.1.2.22 | WP_071675955.1 | -
FACOAL161t2pp: Fatty-acid-CoA ligase (hexadecenoate transport via vectoral Co-A coupling) | ATP [cytosol] + CoA [cytosol] + H+ [periplasm] + Hexadecenoate (n-C16:1) [periplasm] → AMP [cytosol] + H+ [cytosol] + Hexadecenoyl-CoA (n-C16:1CoA) [cytosol] + Diphosphate [cytosol] | several | - | WP_071674093.1 or WP_071675294.1 or WP_071675894.1 | -
FACOAE161: Fatty-acid-CoA thioesterase (hexadecenoate) | H2O + Hexadecenoyl-CoA (n-C16:1CoA) → CoA + H+ + Hexadecenoate (n-C16:1) | cytosol | - | WP_071675955.1 | -
FACOAL180t2pp: Fatty-acid-CoA ligase (octadecanoate transport via vectoral Co-A coupling) | ATP [cytosol] + CoA [cytosol] + H+ [periplasm] + Octadecanoate (n-C18:0) [periplasm] → AMP [cytosol] + H+ [cytosol] + Diphosphate [cytosol] + Stearoyl-CoA (n-C18:0CoA) [cytosol] | several | - | WP_071674093.1 or WP_071675294.1 or WP_071675894.1 | -
FACOAL181t2pp: Fatty-acid-CoA ligase (octadecenoate transport via vectoral Co-A coupling) | ATP [cytosol] + CoA [cytosol] + H+ [periplasm] + Octadecenoate (n-C18:1) [periplasm] → AMP [cytosol] + H+ [cytosol] + Octadecenoyl-CoA (n-C18:1CoA) [cytosol] + Diphosphate [cytosol] | several | - | WP_071674093.1 or WP_071675294.1 or WP_071675894.1 | -
FACOAL60t2pp: Fatty-acid-CoA ligase (hexanoate transport via vectoral Co-A coupling) | ATP [cytosol] + CoA [cytosol] + H+ [periplasm] + Hexanoate (n-C6:0) [periplasm] → AMP [cytosol] + H+ [cytosol] + Hexanoyl-CoA (n-C6:0CoA) [cytosol] + Diphosphate [cytosol] | several | - | WP_071672932.1 or WP_071674032.1 or WP_071674093.1 or WP_071675294.1 or WP_071675894.1 | -
FACOAL80t2pp: Fatty-acid-CoA ligase (octanoate transport via vectoral Co-A coupling) | ATP [cytosol] + CoA [cytosol] + H+ [periplasm] + Octanoate (n-C8:0) [periplasm] → AMP [cytosol] + H+ [cytosol] + Octanoyl-CoA (n-C8:0CoA) [cytosol] + Diphosphate [cytosol] | several | - | WP_071672932.1 or WP_071674032.1 or WP_071674093.1 or WP_071675294.1 or WP_071675894.1 | -
FACOAE80: Fatty-acid-CoA thioesterase (octanoate) | H2O + Octanoyl-CoA (n-C8:0CoA) → CoA + H+ + Octanoate (n-C8:0) | cytosol | - | - | -
G1PACT: Glucosamine-1-phosphate N-acetyltransferase | Acetyl-CoA + D-Glucosamine 1-phosphate → N-Acetyl-D-glucosamine 1-phosphate + CoA + H+ | cytosol | 2.3.1.157 | WP_071673633.1 | -
UAGDP: UDP-N-acetylglucosamine diphosphorylase | N-Acetyl-D-glucosamine 1-phosphate + H+ + UTP → Diphosphate + UDP-N-acetyl-D-glucosamine | cytosol | 2.7.7.23 | WP_071673633.1 | -
UAGCVT: UDP-N-acetylglucosamine 1-carboxyvinyltransferase | Phosphoenolpyruvate + UDP-N-acetyl-D-glucosamine → Phosphate + UDP-N-acetyl-3-O-(1-carboxyvinyl)-D-glucosamine | cytosol | 2.5.1.7 | WP_071673984.1 | -
UAPGR: UDP-N-acetylenolpyruvoylglucosamine reductase | H+ + NADPH + UDP-N-acetyl-3-O-(1-carboxyvinyl)-D-glucosamine → NADP+ + UDP-N-acetylmuramate | cytosol | 1.3.1.98 | WP_071675083.1 | -
UAMAS: UDP-N-acetylmuramoyl-L-alanine synthetase | L-Alanine + ATP + UDP-N-acetylmuramate → ADP + H+ + Phosphate + UDP-N-acetylmuramoyl-L-alanine | cytosol | 6.3.2.8 | WP_071675078.1 | -
UAMAGS: UDP-N-acetylmuramoyl-L-alanyl-D-glutamate synthetase | ATP + D-Glutamate + UDP-N-acetylmuramoyl-L-alanine → ADP + H+ + Phosphate + UDP-N-acetylmuramoyl-L-alanyl-D-glutamate | cytosol | 6.3.2.9 | WP_071675073.1 | -
UAAGDS: UDP-N-acetylmuramoyl-L-alanyl-D-glutamyl-meso-2,6-diaminopimelate synthetase | Meso-2,6-Diaminoheptanedioate + ATP + UDP-N-acetylmuramoyl-L-alanyl-D-glutamate → ADP + H+ + Phosphate + UDP-N-acetylmuramoyl-L-alanyl-D-gamma-glutamyl-meso-2,6-diaminopimelate | cytosol | 6.3.2.13 | WP_071675070.1 | -
G1PCTYT: Alpha-D-glucose cytidylyltransferase | CTP + D-Glucose 1-phosphate + H+ ⇌ Diphosphate + CDP-glucose | cytosol | 2.7.7.33 | - | -
CDPGLC46DH: CDP glucose 4 6 dehydratase | CDP-glucose → H2O + CDP-4-dehydro-6-deoxy-D-glucose | cytosol | 4.2.1.45 | - | -
CDP4D6DGLCRx: CDP 4 dehydro 6 deoxyglucose reductase | H+ + NADH + CDP-4-dehydro-6-deoxy-D-glucose → H2O + NAD+ + CDP-4-dehydro-3-6-dideoxy-D-glucose | cytosol | - | - | -
CDPABEQS: CDP abequose synthase | H+ + NADH + CDP-4-dehydro-3-6-dideoxy-D-glucose → NAD+ + CDP-abequose | cytosol | - | - | -
UDCPAT: Abequosyl transferase | CDP-abequose + Undecaprenyl diphosphate galactose-rhamnose-mannose → CDP + H+ + Undecaprenyl diphosphate galactose-rhamnose-mannose-abequose | cytosol | - | - | -
OACT: O-antigen Acetyl-Transferase | Acetyl-CoA + Undecaprenyl diphosphate galactose-rhamnose-mannose-abequose → CoA + Undecaprenyl diphosphate galactose-rhamnose-mannose-abequose-acetyl | cytosol | - | - | -
G1PTT: Glucose-1-phosphate thymidylyltransferase | DTTP + D-Glucose 1-phosphate + H+ → DTDPglucose + Diphosphate | cytosol | 2.7.7.24 | WP_071673797.1 or WP_071675805.1 or WP_084668023.1 | -
TDPGDH: DTDPglucose 4,6-dehydratase | DTDPglucose → DTDP-4-dehydro-6-deoxy-D-glucose + H2O | cytosol | 4.2.1.46 | WP_071674769.1 or WP_071675546.1 or WP_071675803.1 or WP_071675812.1 or WP_071675828.1 | -
TDPDRE: DTDP-4-dehydrorhamnose 3,5-epimerase | DTDP-4-dehydro-6-deoxy-D-glucose → DTDP-4-dehydro-6-deoxy-L-mannose | cytosol | 5.1.3.13 | WP_071675824.1 | -
TDPDRR: DTDP-4-dehydrorhamnose reductase | DTDP-4-dehydro-6-deoxy-L-mannose + H+ + NADPH → DTDP-L-rhamnose + NADP+ | cytosol | 1.1.1.133 | WP_071675804.1 | -
UDCPRT: Rhamnosyl transferase | DTDP-L-rhamnose + Undecaprenyl diphosphate galactose → DTDP + H+ + Undecaprenyl diphosphate galactose-rhamnose | cytosol | - | - | -
UDCPMT: Mannosyl transferase | GDP-D-mannose + Undecaprenyl diphosphate galactose-rhamnose → GDP + H+ + Undecaprenyl diphosphate galactose-rhamnose-mannose | cytosol | - | - | -
GALUi: UTP-glucose-1-phosphate uridylyltransferase (irreversible) | D-Glucose 1-phosphate + H+ + UTP → Diphosphate + UDPglucose | cytosol | 2.7.7.9 | WP_071674273.1 | -
UDPGD: UDPglucose 6-dehydrogenase | H2O + 2 NAD+ + UDPglucose → 3 H+ + 2 NADH + UDP-D-glucuronate | cytosol | 1.1.1.22 | WP_071674784.1 | -
GF6PTA: Glutamine-fructose-6-phosphate transaminase | D-Fructose 6-phosphate + L-Glutamine → D-Glucosamine 6-phosphate + L-Glutamate | cytosol | 2.6.1.16 | WP_071673632.1 | -
PGAMT: Phosphoglucosamine mutase | D-Glucosamine 1-phosphate ⇌ D-Glucosamine 6-phosphate | cytosol | 5.4.2.10 | WP_071672400.1 | -
GLUR: Glutamate racemase | D-Glutamate ⇌ L-Glutamate | cytosol | 5.1.1.3 | WP_071675006.1 | -
MI1PP: Myo-inositol 1-phosphatase | H2O + 1D-myo-Inositol 1-phosphate → Myo-Inositol + Phosphate | cytosol | 3.1.3.25 | WP_071672916.1 or WP_071674416.1 or WP_084667954.1 | -
UDCPDP: Undecaprenyl-diphosphatase | H2O + Undecaprenyl diphosphate → H+ + Phosphate + Undecaprenyl phosphate | cytosol | - | WP_071674288.1 | -
UDCPGT: Undecaprenol-phosphate galactosephosphotransferase | 2 H+ + Undecaprenyl phosphate + UDPgalactose → UMP + Undecaprenyl diphosphate galactose | cytosol | - | - | -
UDCPDPex: Undecaprenyl-diphosphatase (periplasm) | H2O + Undecaprenyl diphosphate → H+ + Phosphate + Undecaprenyl phosphate | extracellular space | - | WP_071674288.1 | -
GDPMNP: GDP-mannose phyrophosphatase | GDP-D-mannose + H2O → GMP + 2 H+ + D-Mannose 1-phosphate | cytosol | 3.6.1.21 | - | -
MAN1PT2: Mannose-1-phosphate guanylyltransferase (GDP) | GDP + H+ + D-Mannose 1-phosphate → GDP-D-mannose + Phosphate | cytosol | 2.7.7.22 | WP_071674286.1 or WP_071675813.1 | -